L-proline degradation into L-glutamate in Paroceanicella profunda

Class: Amino-acid degradation. Proteins placed by automatic annotation (unreviewed entries).

Sub-pathway: L-glutamate from L-proline
Step 2 of 2: L-glutamate gamma-semialdehyde dehydrogenase (EC 1.2.1.88); proline dehydrogenase (EC 1.5.5.2). Genes: putA (FDP22_04030, A0A5B8FGL6)
  L-glutamate 5-semialdehyde + NAD(+) + H2O = L-glutamate + NADH + 2 H(+) [RHEA:30235]
  L-proline + a quinone = (S)-1-pyrroline-5-carboxylate + a quinol + H(+) [RHEA:23784]
